Folate Metabolism in Monashia flava MUSC 78
Subsystem of EMBL GEMs Monashia flava MUSC 78, a genome-scale metabolic model of Monashia flava MUSC 78. It holds 9 reactions and 9 genes.
The model file names no subsystems; reactions are grouped by the subsystem or pathway that their identifiers have in BiGG, VMH, KEGG or MetaCyc, so a group may be only a fragment of its pathway.

1. Folate reductase (FOLR2), EC 1.5.1.3
   NADPH + Folate -> 7,8-Dihydrofolate + NADP+  (cytosol)
   Genes: WP_076261168.1

2. Glycolaldehyde dehydrogenase (GCALDD), EC 1.2.1.21
   Glycolaldehyde + H2O + NAD+ -> Glycolate + 2 H+ + NADH  (cytosol)
   Genes: WP_076260655.1 or WP_083707163.1

3. 2-amino-4-hydroxy-6-hydroxymethyldihydropteridine diphosphokinase (HPPK)
   ATP + 2 Amino 4 hydroxy 6 hydroxymethyl 7 8 dihydropteridine -> AMP + H+ + 2 Amino 4 hydroxy 6 hydroxymethyl 7 8 dihydropteridine diphosphate  (cytosol)
   Genes: WP_076260544.1

4. Dihydropteroate synthase (FOLD3), EC 2.5.1.15
   4-Aminobenzoate + 2 Amino 4 hydroxy 6 hydroxymethyl 7 8 dihydropteridine diphosphate -> Dihydropteroate + Diphosphate  (cytosol)
   Genes: WP_083707134.1 or WP_083707403.1

5. Methylenetetrahydrofolate dehydrogenase (NADP) (MTHFD), EC 1.5.1.5
   5,10-Methylenetetrahydrofolate + NADP+ <-> 5,10-Methenyltetrahydrofolate + NADPH  (cytosol)
   Genes: WP_076261552.1

6. Methenyltetrahydrofolate cyclohydrolase (MTHFC), EC 3.5.4.9
   H2O + 5,10-Methenyltetrahydrofolate <-> 10-Formyltetrahydrofolate + H+  (cytosol)
   Genes: WP_076261035.1 or WP_076261552.1

7. Formyltetrahydrofolate deformylase (FTHFD), EC 3.5.1.10
   10-Formyltetrahydrofolate + H2O -> Formate + H+ + 5,6,7,8-Tetrahydrofolate  (cytosol)
   Genes: WP_076258986.1

8. Formate-tetrahydrofolate ligase (FTHFLi), EC 6.3.4.3
   ATP + Formate + 5,6,7,8-Tetrahydrofolate -> 10-Formyltetrahydrofolate + ADP + Phosphate  (cytosol)
   Genes: WP_076261035.1

9. Methylenetetrahydrofolate dehydrogenase  NAD (MTHFD2i), EC 1.5.1.15
   5,10-Methylenetetrahydrofolate + NAD+ -> 5,10-Methenyltetrahydrofolate + NADH  (cytosol)
   Genes: WP_076261552.1